Pathway: Fatty acid degradation - Pseudoxanthomonas koreensis
KEGG pathway pkq00071
Organism: Pseudoxanthomonas koreensis (Prokaryotes > Bacteria > other Gammaproteobacteria > Pseudoxanthomonas)
Projected from a reference pathway through KEGG orthologs, so not all of it need apply to this organism.
Only part of this genome's gene assignments is listed here.
Class: Metabolism > Lipid metabolism

[beta-Oxidation (module M00087, complete in this genome)]
Step 1: Palmitoyl-CoA => trans-Hexadec-2-enoyl-CoA. Reaction R01279.
Step 2: trans-Hexadec-2-enoyl-CoA <=> (S)-3-Hydroxyhexadecanoyl-CoA. (S)-3-Hydroxyhexadecanoyl-CoA <=> trans-Hexadec-2-enoyl-CoA + H2O (R04738, EC 4.2.1.17). Catalysed by 3-hydroxyacyl-CoA dehydrogenase / enoyl-CoA hydratase / 3-hydroxybutyryl-CoA epimerase: ACEJ41_08235.
Step 3: (S)-3-Hydroxyhexadecanoyl-CoA <=> 3-Oxopalmitoyl-CoA. (S)-3-Hydroxyhexadecanoyl-CoA + NAD+ <=> 3-Oxopalmitoyl-CoA + NADH + H+ (R04737, EC 1.1.1.35). Catalysed by 3-hydroxyacyl-CoA dehydrogenase / enoyl-CoA hydratase / 3-hydroxybutyryl-CoA epimerase: ACEJ41_08235.
Step 4: 3-Oxopalmitoyl-CoA <=> Tetradecanoyl-CoA + Acetyl-CoA. Tetradecanoyl-CoA + Acetyl-CoA <=> CoA + 3-Oxopalmitoyl-CoA (R03991, EC 2.3.1.16). Catalysed by acetyl-CoA acyltransferase: ACEJ41_06980.
Step 5: Tetradecanoyl-CoA => trans-Tetradec-2-enoyl-CoA. Reaction R03990.
Step 6: trans-Tetradec-2-enoyl-CoA <=> (S)-3-Hydroxytetradecanoyl-CoA. (S)-3-Hydroxytetradecanoyl-CoA <=> trans-Tetradec-2-enoyl-CoA + H2O (R04740, EC 4.2.1.17). Catalysed by 3-hydroxyacyl-CoA dehydrogenase / enoyl-CoA hydratase / 3-hydroxybutyryl-CoA epimerase: ACEJ41_08235.
Step 7: (S)-3-Hydroxytetradecanoyl-CoA <=> 3-Oxotetradecanoyl-CoA. (S)-3-Hydroxytetradecanoyl-CoA + NAD+ <=> 3-Oxotetradecanoyl-CoA + NADH (R04739, EC 1.1.1.35). Catalysed by 3-hydroxyacyl-CoA dehydrogenase / enoyl-CoA hydratase / 3-hydroxybutyryl-CoA epimerase: ACEJ41_08235.
Step 8: 3-Oxotetradecanoyl-CoA <=> Lauroyl-CoA + Acetyl-CoA. Lauroyl-CoA + Acetyl-CoA <=> CoA + 3-Oxotetradecanoyl-CoA (R03858, EC 2.3.1.16). Catalysed by acetyl-CoA acyltransferase: ACEJ41_06980.
Step 9: Lauroyl-CoA => 2-trans-Dodecenoyl-CoA. Reaction R03857.
Step 10: 2-trans-Dodecenoyl-CoA <=> (S)-3-Hydroxydodecanoyl-CoA. (S)-3-Hydroxydodecanoyl-CoA <=> 2-trans-Dodecenoyl-CoA + H2O (R04170, EC 4.2.1.17). Catalysed by 3-hydroxyacyl-CoA dehydrogenase / enoyl-CoA hydratase / 3-hydroxybutyryl-CoA epimerase: ACEJ41_08235.
Step 11: (S)-3-Hydroxydodecanoyl-CoA <=> 3-Oxododecanoyl-CoA. (S)-3-Hydroxydodecanoyl-CoA + NAD+ <=> 3-Oxododecanoyl-CoA + NADH + H+ (R04741, EC 1.1.1.35). Catalysed by 3-hydroxyacyl-CoA dehydrogenase / enoyl-CoA hydratase / 3-hydroxybutyryl-CoA epimerase: ACEJ41_08235.
Step 12: 3-Oxododecanoyl-CoA <=> Decanoyl-CoA + Acetyl-CoA. Decanoyl-CoA + Acetyl-CoA <=> CoA + 3-Oxododecanoyl-CoA (R04742, EC 2.3.1.16). Catalysed by acetyl-CoA acyltransferase: ACEJ41_06980.
Step 13: Decanoyl-CoA => trans-Dec-2-enoyl-CoA. Reaction R04754.
Step 14: trans-Dec-2-enoyl-CoA <=> (S)-Hydroxydecanoyl-CoA. (S)-Hydroxydecanoyl-CoA <=> trans-Dec-2-enoyl-CoA + H2O (R04744, EC 4.2.1.17). Catalysed by 3-hydroxyacyl-CoA dehydrogenase / enoyl-CoA hydratase / 3-hydroxybutyryl-CoA epimerase: ACEJ41_08235.
Step 15: (S)-Hydroxydecanoyl-CoA <=> 3-Oxodecanoyl-CoA. Reaction R04743.
Step 16: 3-Oxodecanoyl-CoA <=> Octanoyl-CoA + Acetyl-CoA. Octanoyl-CoA + Acetyl-CoA <=> CoA + 3-Oxodecanoyl-CoA (R03778, EC 2.3.1.16). Catalysed by acetyl-CoA acyltransferase: ACEJ41_06980.
Step 17: Octanoyl-CoA => trans-Oct-2-enoyl-CoA. Reaction R03777.
Step 18: trans-Oct-2-enoyl-CoA <=> (S)-3-Hydroxyoctanoyl-CoA. (S)-3-Hydroxyoctanoyl-CoA <=> trans-Oct-2-enoyl-CoA + H2O (R04746, EC 4.2.1.17). Catalysed by 3-hydroxyacyl-CoA dehydrogenase / enoyl-CoA hydratase / 3-hydroxybutyryl-CoA epimerase: ACEJ41_08235.
Step 19: (S)-3-Hydroxyoctanoyl-CoA <=> 3-Oxooctanoyl-CoA. (S)-3-Hydroxyoctanoyl-CoA + NAD+ <=> 3-Oxooctanoyl-CoA + NADH + H+ (R04745, EC 1.1.1.35). Catalysed by 3-hydroxyacyl-CoA dehydrogenase / enoyl-CoA hydratase / 3-hydroxybutyryl-CoA epimerase: ACEJ41_08235.
Step 20: 3-Oxooctanoyl-CoA <=> Hexanoyl-CoA + Acetyl-CoA. Hexanoyl-CoA + Acetyl-CoA <=> CoA + 3-Oxooctanoyl-CoA (R04747, EC 2.3.1.16). Catalysed by acetyl-CoA acyltransferase: ACEJ41_06980.
Step 21: Hexanoyl-CoA => trans-Hex-2-enoyl-CoA. Reaction R04751.
Step 22: trans-Hex-2-enoyl-CoA <=> (S)-Hydroxyhexanoyl-CoA. (S)-Hydroxyhexanoyl-CoA <=> trans-Hex-2-enoyl-CoA + H2O (R04749, EC 4.2.1.17). Catalysed by 3-hydroxyacyl-CoA dehydrogenase / enoyl-CoA hydratase / 3-hydroxybutyryl-CoA epimerase: ACEJ41_08235.
Step 23: (S)-Hydroxyhexanoyl-CoA <=> 3-Oxohexanoyl-CoA. (S)-Hydroxyhexanoyl-CoA + NAD+ <=> 3-Oxohexanoyl-CoA + NADH + H+ (R04748, EC 1.1.1.35). Catalysed by 3-hydroxyacyl-CoA dehydrogenase / enoyl-CoA hydratase / 3-hydroxybutyryl-CoA epimerase: ACEJ41_08235.
Step 24: 3-Oxohexanoyl-CoA <=> Butanoyl-CoA + Acetyl-CoA. Acetyl-CoA + Butanoyl-CoA <=> CoA + 3-Oxohexanoyl-CoA (R01177, EC 2.3.1.16). Catalysed by acetyl-CoA acyltransferase: ACEJ41_06980.
Step 25: Butanoyl-CoA => Crotonoyl-CoA. Reaction R01175.
Step 26: Crotonoyl-CoA <=> (S)-3-Hydroxybutanoyl-CoA. (S)-3-Hydroxybutanoyl-CoA <=> Crotonoyl-CoA + H2O (R03026, EC 4.2.1.17). Catalysed by 3-hydroxyacyl-CoA dehydrogenase / enoyl-CoA hydratase / 3-hydroxybutyryl-CoA epimerase: ACEJ41_08235.
Step 27: (S)-3-Hydroxybutanoyl-CoA <=> Acetoacetyl-CoA. (S)-3-Hydroxybutanoyl-CoA + NAD+ <=> Acetoacetyl-CoA + NADH + H+ (R01975, EC 1.1.1.35). Catalysed by 3-hydroxyacyl-CoA dehydrogenase / enoyl-CoA hydratase / 3-hydroxybutyryl-CoA epimerase: ACEJ41_08235.
Step 28: Acetoacetyl-CoA <=> Acetyl-CoA. 2 Acetyl-CoA <=> CoA + Acetoacetyl-CoA (R00238, EC 2.3.1.16). Catalysed by acetyl-CoA acyltransferase: ACEJ41_06980.

[Further reactions]
(S)-3-Hydroxybutanoyl-CoA <=> (R)-3-Hydroxybutanoyl-CoA (R03276, EC 5.1.2.3). Catalysed by 3-hydroxyacyl-CoA dehydrogenase / enoyl-CoA hydratase / 3-hydroxybutyryl-CoA epimerase: ACEJ41_08235.

[Modules complete in this genome]
beta-Oxidation (M00087)
